MapMan bin: Lipid metabolism > lipid trafficking > endoplasmic reticulum-plastid lipid transfer > TGD lipid importer complex > ATPase component TGD3
Species: Oropetium thomaeum
Database: MapMan bin assignment (PLAZA 5.0)
Identifier: 5.8.2.2.3
Parent bin: Lipid metabolism > lipid trafficking > endoplasmic reticulum-plastid lipid transfer > TGD lipid importer complex

Genes assigned to this bin (1):
- Ot_Chr2_g06371
